One subsystem of KBase model GCF_000151105.2, a genome-scale metabolic model of Thermococcus barophilus MP: 5 reactions and 4 genes.
The model file names no subsystems; reactions are grouped by the subsystem or pathway that their identifiers have in BiGG, VMH, KEGG or MetaCyc, so a group may be only a fragment of its pathway.

- Phosphate + Oxaloacetate + H+ <=> H2O + CO2 + Phosphoenolpyruvate in the cytosol. phosphate:oxaloacetate carboxy-lyase (adding phosphate;phosphoenolpyruvate-forming) (EC 4.1.1.31), encoded by ppcA.
- H2O + Acetylphosphate => Phosphate + Acetate + H+ in the cytosol. Acetyl phosphate phosphohydrolase (EC 3.6.1.7), encoded by TERMP_RS07565.
- H2O + Acetyl-CoA + Glyoxalate => CoA + H+ + L-Malate in the cytosol. acetyl-CoA:glyoxylate C-acetyltransferase (thioester-hydrolysing, carboxymethyl-forming) (EC 2.3.3.9, 4.1.3.2), no gene assigned.
- NADP + L-Malate => NADPH + CO2 + Pyruvate in the cytosol. (S)-Malate:NADP+ oxidoreductase(oxaloacetate-decarboxylating) (EC 1.1.1.40), encoded by TERMP_RS07940.
- H2O + ATP + Pyruvate => Phosphate + AMP + Phosphoenolpyruvate + 3 H+ in the cytosol. ATP:pyruvate,water phosphotransferase (EC 2.7.9.2), encoded by ppsA.

Genes: ppsA, ppcA, TERMP_RS07565, TERMP_RS07940

Subsystem: Pyruvate metabolism